Plant reproduction > flowering > autonomous floral-promotion pathway > flowering time factor (FY)
Marchantia polymorpha, MapMan bin assignment (MapMan store resource 538)

Identifier: 28.1.2.3
Parent bin: Plant reproduction > flowering > autonomous floral-promotion pathway

Genes assigned to this bin (1):
- mapoly0029s0111
